A KEGG organism pathway
Organism: Candidatus Ishikawaella capsulata (Prokaryotes > Bacteria > Enterobacteria > Ishikawella)
The steps and any description are KEGG's general ones. This genome's genes are matched to them by orthology.

Reactions
- Phosphatidylglycerophosphate => Phosphatidylglycerol. Phosphatidylglycerophosphate + H2O <=> Phosphatidylglycerol + Orthophosphate (R02029, EC 3.1.3.27). Catalysed by phosphatidylglycerophosphatase B: pgpB (ICMP_086).
- Phosphatidylglycerol => Cardiolipin. 2 Phosphatidylglycerol <=> Cardiolipin + Glycerol (R07390, EC 2.7.8.-). Catalysed by cardiolipin synthase A/B: cls (ICMP_234).

This pathway is Glycerophospholipid metabolism - Candidatus Ishikawaella capsulata.
KEGG pathway icp00564
Class: Metabolism > Lipid metabolism
